# Nucleotide metabolism > purines > ribonucleotide (RN) anabolism > adenylosuccinate lyase

Organism: Petunia axillaris
Source: MapMan bin assignment (PLAZA 5.0)

Genes assigned to this bin (2):
- Peaxi162Scf00297g01023
- Peaxi162Scf00457g00110

Identifier: 6.1.1.8
Parent bin: Nucleotide metabolism > purines > ribonucleotide (RN) anabolism
